Polycomb repressive complex - Mytilus californianus (California mussel)
KEGG pathway mcaf03083
Organism: Mytilus californianus (California mussel) (Eukaryotes > Animals > other Protostomes > Mollusks)
The steps and any description are KEGG's general ones. This genome's genes are matched to them by orthology.
Class: Genetic Information Processing > Chromosome

Genes
127717617: histone-lysine N-methyltransferase EZH2-like isoform X1 [K11430; EC 2.1.1.356]
127710076: polycomb protein suz12-like [K11463]
127726559: histone-binding protein RBBP4 [K10752]
127721728: ubiquitin carboxyl-terminal hydrolase calypso-like isoform X1 [K08588; EC 3.4.19.12]
127714086: UDP-N-acetylglucosamine--peptide N-acetylglucosaminyltransferase 110 kDa subunit-like isoform X1 [K09667; EC 2.4.1.255]
127734869: host cell factor 1-like isoform X1 [K14966]
127698674: transcriptional repressor protein YY1-like isoform X1 [K09201]
127728680: uncharacterized protein LOC127728680 [K23219]
127708000: forkhead box protein K2-like isoform X1 [K09404]
127708004: forkhead box protein K2-like [K09404]
127709052: E3 ubiquitin-protein ligase RING2-like [K10695; EC 2.3.2.27]
127730449: polycomb complex protein BMI-1-like [K11459]
127725482: sex comb on midleg-like protein 2 isoform X1 [K11461]
127708741: ubiquitin-conjugating enzyme E2-17 kDa-like isoform X1 [K06689; EC 2.3.2.23]
127709194: ubiquitin-conjugating enzyme E2-17 kDa-like isoform X1 [K06689; EC 2.3.2.23]
127709258: ubiquitin-conjugating enzyme E2-17 kDa isoform X1 [K06689; EC 2.3.2.23]
127712029: ubiquitin-conjugating enzyme E2 D2B-like [K06689; EC 2.3.2.23]
127712030: uncharacterized protein LOC127712030 isoform X1 [K06689; EC 2.3.2.23]
127712031: uncharacterized protein LOC127712031 isoform X1 [K06689; EC 2.3.2.23]
127712032: ubiquitin-conjugating enzyme E2-17 kDa-like isoform X1 [K06689; EC 2.3.2.23]
127712033: ubiquitin-conjugating enzyme E2-17 kDa-like [K06689; EC 2.3.2.23]
127712034: uncharacterized protein LOC127712034 [K06689; EC 2.3.2.23]
127712530: ubiquitin-conjugating enzyme E2-17 kDa-like isoform X1 [K06689; EC 2.3.2.23]
127712900: putative ubiquitin-conjugating enzyme E2 D2-like protein [K06689; EC 2.3.2.23]
127735622: polycomb group RING finger protein 1-like [K11487]
127704158: S-phase kinase-associated protein 1-like isoform X1 [K03094]
127704160: S-phase kinase-associated protein 1 [K03094]
127707699: ubiquitin carboxyl-terminal hydrolase 7-like isoform X1 [K11838; EC 3.4.19.12]
127735623: polycomb group RING finger protein 3-like [K11488]
127729760: casein kinase II subunit beta [K03115]
127706177: DDB1- and CUL4-associated factor 7 [K11805]
127716466: histone lysine acetyltransferase CREBBP-like isoform X1 [K04498; EC 2.3.1.48]
127739281: protein max-like isoform X1 [K04453]
127729078: chromobox protein homolog 1-like isoform X1 [K11586]
127728113: WD repeat-containing protein 5 [K14963]
127730657: probable histone deacetylase 1-B isoform X1 [K06067; EC 3.5.1.98]
